Protoporphyrin-IX biosynthesis in Loktanella fryxellensis

Class: Porphyrin-containing compound metabolism. Proteins placed by automatic annotation (unreviewed entries).

Sub-pathway: 5-aminolevulinate from glycine
Step 1 of 1: 5-aminolevulinate synthase (EC 2.3.1.37). Genes: SAMN04488003_101275 (A0A1H7YRV4), SAMN04488003_10754 (A0A1H8CR19)
  succinyl-CoA + glycine + H(+) = 5-aminolevulinate + CO2 + CoA [RHEA:12921]

Sub-pathway: coproporphyrinogen-III from 5-aminolevulinate
Step 1 of 4: porphobilinogen synthase (EC 4.2.1.24). Genes: SAMN04488003_10117 (A0A1H7Y8G3)
  2 5-aminolevulinate = porphobilinogen + 2 H2O + H(+) [RHEA:24064]
Step 2 of 4: hydroxymethylbilane synthase (EC 2.5.1.61). Genes: hemC (SAMN04488003_10447, A0A1H8AV72)
  4 porphobilinogen + H2O = hydroxymethylbilane + 4 NH4(+) [RHEA:13185]
Step 4 of 4: uroporphyrinogen decarboxylase (EC 4.1.1.37). Genes: hemE (SAMN04488003_10448, A0A1H8AX89)
  uroporphyrinogen III + 4 H(+) = coproporphyrinogen III + 4 CO2 [RHEA:19865]

Sub-pathway: protoporphyrinogen-IX from coproporphyrinogen-III (AdoMet route)
Step 1 of 1: coproporphyrinogen dehydrogenase (EC 1.3.98.3). Genes: SAMN04488003_12024 (A0A1H8HAN0)
  coproporphyrinogen III + 2 S-adenosyl-L-methionine = protoporphyrinogen IX + 2 5'-deoxyadenosine + 2 L-methionine + 2 CO2 [RHEA:15425]

Sub-pathway: protoporphyrin-IX from protoporphyrinogen-IX
Step 1 of 1. Genes: SAMN04488003_10990 (A0A1H8DY02)
  protoporphyrinogen IX + 3 A = protoporphyrin IX + 3 AH2 [RHEA:62000]

Not placed at a step:
Other members. Genes: SAMN04488003_1447 (A0A1H8JVJ7)
